Organism: Vidua macroura. Proteins placed by automatic annotation (unreviewed entries).

Sub-pathway: D-ribose 5-phosphate from D-ribulose 5-phosphate (non-oxidative stage)
Step 1 of 1: ribose-5-phosphate isomerase (EC 5.3.1.6). Genes: Rpia (VIDMAC_R11861, A0A852ENN7)
  aldehydo-D-ribose 5-phosphate = D-ribulose 5-phosphate [RHEA:14657]

Sub-pathway: D-glyceraldehyde 3-phosphate and beta-D-fructose 6-phosphate from D-ribose 5-phosphate and D-xylulose 5-phosphate (non-oxidative stage)
Step 2 of 3: transaldolase (EC 2.2.1.2). Genes: Taldo1 (VIDMAC_R08252, A0A852E7E1)
  D-sedoheptulose 7-phosphate + D-glyceraldehyde 3-phosphate = D-erythrose 4-phosphate + beta-D-fructose 6-phosphate [RHEA:17053]

Sub-pathway: D-ribulose 5-phosphate from D-glucose 6-phosphate (oxidative stage)
Step 3 of 3: phosphogluconate dehydrogenase (NADP(+)-dependent, decarboxylating) (EC 1.1.1.44). Genes: Pgd (VIDMAC_R01584, A0A852DZ03)
  6-phospho-D-gluconate + NADP(+) = D-ribulose 5-phosphate + CO2 + NADPH [RHEA:10116]

Not placed at a step:
Other members. Genes: H6pd (VIDMAC_R01579, A0A852DS23)

Pathway: pentose phosphate pathway (carbohydrate degradation) in Vidua macroura.
